Biotin biosynthesis in Serratia oryzae

Class: Cofactor biosynthesis. Proteins placed by automatic annotation (unreviewed entries).

Sub-pathway: 7,8-diaminononanoate from 8-amino-7-oxononanoate (SAM route)
Step 1 of 1: adenosylmethionine--8-amino-7-oxononanoate transaminase (EC 2.6.1.62). Genes: bioA (BMI79_04810, A0A1S8CN73)
  (8S)-8-amino-7-oxononanoate + S-adenosyl-L-methionine = S-adenosyl-4-methylsulfanyl-2-oxobutanoate + (7R,8S)-7,8-diammoniononanoate [RHEA:16861]

Sub-pathway: biotin from 7,8-diaminononanoate
Step 1 of 2: dethiobiotin synthase (EC 6.3.3.3). Genes: bioD (BMI79_04830, A0A1S8CMG8), bioD (BMI79_01565, A0A1S8CPL6)
  (7R,8S)-7,8-diammoniononanoate + CO2 + ATP = (4R,5S)-dethiobiotin + ADP + phosphate + 3 H(+) [RHEA:15805]
Step 2 of 2: biotin synthase (EC 2.8.1.6). Genes: bioB (BMI79_04815, A0A1S8CPK3)
  (4R,5S)-dethiobiotin + (sulfur carrier)-SH + 2 reduced [2Fe-2S]-[ferredoxin] + 2 S-adenosyl-L-methionine = (sulfur carrier)-H + biotin + 2 5'-deoxyadenosine + 2 L-methionine + 2 oxidized [2Fe-2S]-[ferredoxin] [RHEA:22060]

Not placed at a step:
Member: enoyl-[acyl-carrier-protein] reductase (NADH) (EC 1.3.1.9). Genes: BMI79_01070 (A0A1S8CPC4)
  a 2,3-saturated acyl-[ACP] + NAD(+) = a (2E)-enoyl-[ACP] + NADH + H(+) [RHEA:10240]
Member: malonyl-[acyl-carrier protein] O-methyltransferase (EC 2.1.1.197). Genes: bioC (BMI79_04825, A0A1S8CMM2)
  malonyl-[ACP] + S-adenosyl-L-methionine = malonyl-[ACP] methyl ester + S-adenosyl-L-homocysteine [RHEA:17105]
Member: 8-amino-7-oxononanoate synthase (EC 2.3.1.47). Genes: bioF (BMI79_04820, A0A1S8CN28)
  6-carboxyhexanoyl-[ACP] + L-alanine + H(+) = (8S)-8-amino-7-oxononanoate + holo-[ACP] + CO2 [RHEA:42288]
Member: pimeloyl-[acyl-carrier protein] methyl ester esterase (EC 3.1.1.85). Genes: bioH (BMI79_16010, A0A1S8CGV5)
  6-carboxyhexanoyl-[ACP] methyl ester + H2O = 6-carboxyhexanoyl-[ACP] + methanol + H(+) [RHEA:42700]
